Ergosterol biosynthesis in Trichoderma guizhouense

Class: Steroid metabolism. Proteins placed by automatic annotation (unreviewed entries).

Other members. Genes: A0O28_0002010 (A0A1T3CGD1)
